Ubiquitin mediated proteolysis - Danio rerio (zebrafish)
KEGG pathway dre04120
Organism: Danio rerio (zebrafish) (Eukaryotes > Animals > Fishes > Cypriniformes)
Derived from the reference map by orthology, which does not show that the pathway is active here.
Class: Genetic Information Processing > Folding, sorting and degradation

Protein ubiquitination plays an important role in eukaryotic cellular processes. It mainly functions as a signal for 26S proteasome dependent protein degradation. The addition of ubiquitin to proteins being degraded is performed by a reaction cascade consisting of three enzymes, named E1 (ubiquitin activating enzyme), E2 (ubiquitin conjugating enzyme), and E3 (ubiquitin ligase). Each E3 has specificity to its substrate, or proteins to be targeted by ubiquitination. Many E3s are discovered in eukaryotes and they are classified into four types: HECT type, U-box type, single RING-finger type, and multi-subunit RING-finger type. Multi-subunit RING-finger E3s are exemplified by cullin-Rbx E3s and APC/C. They consist of a RING-finger-containing subunit (RBX1 or RBX2) that functions to bind E2s, a scaffold-like cullin molecule, adaptor proteins, and a target recognizing subunit that binds substrates.

Genes
- ube2g1b (100000479): ubiquitin-conjugating enzyme E2G 1b [K10575; EC 2.3.2.23]
- uba7 (100001302): ubiquitin-like modifier-activating enzyme 1 [K03178; EC 6.2.1.45]
- ube2d4 (100001914): ubiquitin-conjugating enzyme E2 D4 [K06689; EC 2.3.2.23]
- herc3 (100003587): probable E3 ubiquitin-protein ligase HERC3 [K10614; EC 2.3.2.26]
- keap1b (100003679): kelch-like ECH-associated protein 1B isoform X1 [K10456]
- ddb2 (100004133): DNA damage-binding protein 2 [K10140]
- cul5b (100006147): cullin-5 isoform X3 [K10612]
- socs1b (100007521): suppressor of cytokine signaling 1b [K04694]
- aire (100007662): autoimmune regulator [K10603]
- ube2j2 (100037384): ubiquitin-conjugating enzyme E2 J2 [K04554; EC 2.3.2.23]
- cop1 (100037391): E3 ubiquitin-protein ligase COP1 [K10143; EC 2.3.2.27]
- birc7 (100073331): baculoviral IAP repeat-containing protein 7 isoform 2 [K16061]
- fbxw8 (100136859): F-box/WD repeat-containing protein 8 [K10264]
- herc56.4 (100148091): E3 ISG15--protein ligase HERC5.4 [K10615; EC 2.3.2.26]
- fzr1b (100148604): fizzy-related protein homolog isoform X1 [K03364]
- si:rp71-68n21.9 (100151173): kelch-like protein 9 isoform X2 [K10447]
- anapc2 (100318335): anaphase-promoting complex subunit 2 [K03349]
- fbxo4 (100319387): F-box only protein 4 isoform X1 [K10291]
- itchb (100330031): itchy E3 ubiquitin protein ligase B [K05632; EC 2.3.2.26]
- mid1 (100330952): E3 ubiquitin-protein ligase Midline-1 isoform X1 [K08285; EC 2.3.2.27]
- itcha (100331274): itchy E3 ubiquitin protein ligase A [K05632; EC 2.3.2.26]
- ube2o (100331775): ubiquitin-conjugating enzyme E2 O [K10581; EC 2.3.2.24]
- map3k1 (100334486): mitogen-activated protein kinase kinase kinase 1 isoform X1 [K04416; EC 2.7.11.25]
- rhobtb1 (100537290): rho-related BTB domain-containing protein 1 isoform X1 [K07868]
- wwp1 (103909792): NEDD4-like E3 ubiquitin-protein ligase WWP1 isoform X1 [K05633; EC 2.3.2.26]
- ube2ia (114445): SUMO-conjugating enzyme UBC9-B [K10577]
- ube4b (170784): ubiquitin conjugation factor E4 B [K10597; EC 2.3.2.27]
- elob (192341): elongin-B [K03873]
- ube2kb (30100): ubiquitin-conjugating enzyme E2Kb (UBC1 homolog, yeast) [K04649; EC 2.3.2.23]
- cdc27 (30450): cell division cycle protein 27 homolog [K03350]
- ube2ib (30622): SUMO-conjugating enzyme UBC9-A [K10577]
- mdm2 (30637): E3 ubiquitin-protein ligase Mdm2 isoform 1 [K06643; EC 2.3.2.27]
- prpf19 (321544): pre-mRNA-processing factor 19 [K10599; EC 2.3.2.27]
- ube2e3 (321689): ubiquitin-conjugating enzyme E2 E3 [K20217; EC 2.3.2.23]
- smurf1 (321695): E3 ubiquitin-protein ligase SMURF1 [K04678; EC 2.3.2.26]
- ube2d3 (321832): ubiquitin-conjugating enzyme E2 D3 [K06689; EC 2.3.2.23]
- keap1a (321837): kelch-like ECH-associated protein 1A [K10456]
- rchy1 (321875): RING finger and CHY zinc finger domain-containing protein 1 [K10144; EC 2.3.2.27]
- ube2l3b (321943): ubiquitin-conjugating enzyme E2 L3b [K04552; EC 2.3.2.23]
- anapc5 (322854): anaphase-promoting complex subunit 5 [K03352]
- cul1a (323883): cullin-1a [K03347]
- klhl13 (323951): kelch-like protein 13 isoform 2 [K10447]
- ube2d1b (324015): ubiquitin-conjugating enzyme E2 D1b [K06689; EC 2.3.2.23]
- det1 (324089): DET1 homolog isoform X1 [K10571]
- trim37 (324237): E3 ubiquitin-protein ligase TRIM37 [K10608; EC 2.3.2.27]
- stub1 (324243): E3 ubiquitin-protein ligase CHIP isoform X1 [K09561; EC 2.3.2.27]
- cul3a (324655): cullin-3a [K03869]
- ube2al (325470): ubiquitin conjugating enzyme E2 A, like [K10573; EC 2.3.2.23]
- cul5a (327215): cullin-5a [K10612]
- ube2g1a (334133): ubiquitin-conjugating enzyme E2 G1a [K10575; EC 2.3.2.23]
- fbxw11a (334373): F-box and WD repeat domain-containing 11-A [K03362]
- ubr5 (334627): E3 ubiquitin-protein ligase UBR5 [K10593; EC 2.3.2.26]
- syvn1 (335226): E3 ubiquitin-protein ligase synoviolin [K10601; EC 2.3.2.27]
- socs3a (335409): suppressor of cytokine signaling 3a [K04696]
- ube2d2l (335444): ubiquitin-conjugating enzyme E2D 2 (UBC4/5 homolog, yeast), like [K06689; EC 2.3.2.23]
- cul2 (336088): cullin-2 [K03870]
- si:ch211-202a12.4 (336542): ubiquitin B/C [K08770]
- herc1 (336598): probable E3 ubiquitin-protein ligase HERC1 isoform X1 [K10594; EC 2.3.2.26]
- rps27a (337810): ubiquitin-ribosomal protein eS31 fusion protein [K02977]
- ube2h (368425): ubiquitin-conjugating enzyme E2 H [K10576; EC 2.3.2.23]
- birc2 (373107): baculoviral IAP repeat-containing protein 2 [K16060]
- xiap (373108): E3 ubiquitin-protein ligase XIAP [K04725; EC 2.3.2.27]
- fzr1a (393223): fizzy/cell division cycle 20 related 1a [K03364]
- ube2nb (393313): ubiquitin-conjugating enzyme E2Nb [K10580; EC 2.3.2.23]
- pias4b (393314): E3 SUMO-protein ligase PIAS4b isoform 2 [K16065; EC 2.3.2.27]
- ube3c (393445): ubiquitin-protein ligase E3C [K10589; EC 2.3.2.26]
- ddb1 (393599): DNA damage-binding protein 1 [K10610]
- skp1 (393716): S-phase kinase-associated protein 1 [K03094]
- cdc23 (393907): cell division cycle protein 23 homolog [K03355]
- cdc34a (393933): Cell division cycle 34 homolog (S. cerevisiae) A [K02207; EC 2.3.2.23]
- ube2d2 (393934): ubiquitin-conjugating enzyme E2 D2 [K06689; EC 2.3.2.23]
- ppil2 (393966): RING-type E3 ubiquitin-protein ligase PPIL2 [K10598; EC 5.2.1.8]
- cul4a (394002): cullin-4A [K10609]
- ube2d1a (394085): ubiquitin-conjugating enzyme E2 D1a [K06689; EC 2.3.2.23]
- ubox5 (402829): RING finger protein 37 [K10600; EC 2.3.2.27]
- fancl (406255): E3 ubiquitin-protein ligase FANCL [K10606; EC 2.3.2.27]
- ube2q2 (406260): ubiquitin-conjugating enzyme E2 Q2 isoform 1 [K10582; EC 2.3.2.23]
- uba1 (406335): ubiquitin-like modifier-activating enzyme 1 [K03178; EC 6.2.1.45]
- cdc20 (406353): cell division cycle protein 20 homolog [K03363]
- socs3b (406596): suppressor of cytokine signaling 3b [K04696]
- ube2f (406606): NEDD8-conjugating enzyme UBE2F [K10687; EC 2.3.2.34]
- uba2 (406672): SUMO-activating enzyme subunit 2 [K10685; EC 6.2.1.45]
- pias4a (406712): E3 SUMO-protein ligase PIAS4-A [K16065; EC 2.3.2.27]
- uba3 (406776): NEDD8-activating enzyme E1 catalytic subunit [K10686; EC 6.2.1.64]
- ube2j1 (406794): ubiquitin-conjugating enzyme E2 J1 [K10578; EC 2.3.2.23]
- ube2na (406807): ubiquitin-conjugating enzyme E2Na [K10580; EC 2.3.2.23]
- cul1b (406816): cullin-1b [K03347]
- fbxw11b (406825): F-box and WD repeat domain-containing 11-B [K03362]
- sae1 (415148): SUMO-activating enzyme subunit 1 [K10684; EC 6.2.1.45]
- ube2l3a (415162): ubiquitin-conjugating enzyme E2 L3a [K04552; EC 2.3.2.23]
- ube2z (436602): ubiquitin-conjugating enzyme E2 Z [K10585; EC 2.3.2.23]
- elocb (436713): elongin C paralog B [K03872]
- ube2r2 (436873): ubiquitin-conjugating enzyme E2 R2 isoform X1 [K02207; EC 2.3.2.23]
- cdc34b (436961): Cell division cycle 34 homolog (S. cerevisiae) B [K02207; EC 2.3.2.23]
- ube2b (437020): ubiquitin-conjugating enzyme E2 B isoform X1 [K10574; EC 2.3.2.23]
- socs1a (445073): suppressor of cytokine signaling 1a isoform X1 [K04694]
- ube2e2 (445100): ubiquitin-conjugating enzyme E2 E2 [K20217; EC 2.3.2.23]
- cdc26 (445501): anaphase-promoting complex subunit CDC26 isoform X1 [K03359]
- eloca (447935): elongin C paralog A [K03872]
- ercc8 (449811): DNA excision repair protein ERCC-8 [K10570]
- rbx1 (449846): E3 ubiquitin-protein ligase RBX1 [K03868; EC 2.3.2.32]
- cbl (492364): E3 ubiquitin-protein ligase CBL [K04707; EC 2.3.2.27]
- anapc4 (494046): anaphase-promoting complex subunit 4 isoform X1 [K03351]
- rnf7 (503534): RING-box protein 2 [K10611]
- ube2ka (541355): ubiquitin-conjugating enzyme E2Ka (UBC1 homolog, yeast) [K04649; EC 2.3.2.23]
- ubb (550134): polyubiquitin-B [K08770]
- prkn (550328): E3 ubiquitin-protein ligase parkin [K04556; EC 2.3.2.31]
- ube2g2 (550464): ubiquitin-conjugating enzyme E2 G2 [K04555; EC 2.3.2.23]
- anapc16 (550576): anaphase-promoting complex subunit 16 [K25229]
- ube2wa (553013): probable ubiquitin-conjugating enzyme E2 W-A [K10688; EC 2.3.2.23, 2.3.2.25]
- mgrn1b (553327): E3 ubiquitin-protein ligase MGRN1b [K10604; EC 2.3.2.27]
- rhobtb4 (553415): Rho related BTB domain containing 4 isoform 2 [K07868]
- ube2q1 (553603): ubiquitin-conjugating enzyme E2 Q1 [K10582; EC 2.3.2.23]
- traf6 (554561): TNF receptor-associated factor 6 [K03175; EC 2.3.2.27]
- cblb (556277): E3 ubiquitin-protein ligase CBL-B [K22517; EC 2.3.2.27]
- ube3b (556864): ubiquitin-protein ligase E3B [K10588; EC 2.3.2.26]
- ube4a (557121): ubiquitin conjugation factor E4 A isoform X2 [K10596; EC 2.3.2.27]
- ube2ql1 (557472): ubiquitin-conjugating enzyme E2Q-like protein 1 [K10582; EC 2.3.2.23]
- herc4 (557513): probable E3 ubiquitin-protein ligase HERC4 [K10615; EC 2.3.2.26]
- anapc7 (558402): anaphase-promoting complex subunit 7 [K03354]
- herc2 (558479): E3 ubiquitin-protein ligase HERC2 isoform X2 [K10595; EC 2.3.2.26]
- huwe1 (559439): E3 ubiquitin-protein ligase HUWE1 isoform 1 [K10592; EC 2.3.2.26]
- nedd4l (559634): E3 ubiquitin-protein ligase NEDD4-like isoform X33 [K13305; EC 2.3.2.26]
- fbxo2 (559776): F-box only protein 2 [K10099]
- herc56.1 (559981): probable E3 ubiquitin-protein ligase HERC4 [K10615; EC 2.3.2.26]
- cul4b (560313): cullin-4B [K10609]
- cdc16 (562014): cell division cycle protein 16 homolog [K03353]
- trim32 (562764): E3 ubiquitin-protein ligase TRIM32 [K10607; EC 2.3.2.27]
- pias1b (562982): E3 SUMO-protein ligase PIAS1 isoform X1 [K04706; EC 2.3.2.-]
- ube2e1 (563542): ubiquitin-conjugating enzyme E2 E1 [K20217; EC 2.3.2.23]
- smurf2 (563633): E3 ubiquitin-protein ligase SMURF2 [K04678; EC 2.3.2.26]
- skp2 (563708): S-phase kinase-associated protein 2 [K03875]
- pias2 (564149): E3 SUMO-protein ligase PIAS2 [K16063; EC 2.3.2.-]
- ube2m (564377): ubiquitin-conjugating enzyme E2 M [K10579; EC 2.3.2.34]
- pias1a (564496): E3 SUMO-protein ligase PIAS1 isoform X2 [K04706; EC 2.3.2.-]
- wwp2 (564527): NEDD4-like E3 ubiquitin-protein ligase WWP2 [K05630; EC 2.3.2.26]
- trip12 (564866): E3 ubiquitin-protein ligase TRIP12 [K10590; EC 2.3.2.26]
- fbxw7 (564991): F-box/WD repeat-containing protein 7 isoform X1 [K10260]
- cblc (565383): E3 ubiquitin-protein ligase CBL-C [K22518; EC 2.3.2.27]
- ube2s (565498): ubiquitin-conjugating enzyme E2 S [K10583; EC 2.3.2.23]
- rhobtb2b (565844): rho-related BTB domain-containing protein 2 isoform X1 [K07868]
- ube2c (566441): ubiquitin-conjugating enzyme E2 C [K06688; EC 2.3.2.23]
- uba6 (567370): ubiquitin-like modifier-activating enzyme 6 [K10699; EC 6.2.1.45]
- 567670: E3 ubiquitin-protein ligase HERC1 [K10594; EC 2.3.2.26]
- anapc1 (568795): anaphase-promoting complex subunit 1 isoform X2 [K03348]
- anapc13 (569473): anaphase-promoting complex subunit 13 [K12456]
- cul3b (572370): cullin-3b [K03869]
- nedd4a (619412): E3 ubiquitin-protein ligase NEDD4 isoform X1 [K10591; EC 2.3.2.26]
- uba52 (641289): ubiquitin-ribosomal protein eL40 fusion protein [K02927]
- ube2wb (692325): probable ubiquitin-conjugating enzyme E2 W-B [K10688; EC 2.3.2.23, 2.3.2.25]
- anapc15 (751740): anaphase-promoting complex subunit 15 [K25228]
- anapc11 (768140): anaphase-promoting complex subunit 11 [K03358]
- ubc (777766): polyubiquitin-C [K08770]
- vhl (791202): von Hippel-Lindau disease tumor suppressor [K03871]
- ube3a (792398): ubiquitin-protein ligase E3A [K10587; EC 2.3.2.26]
- rhobtb2a (792631): rho-related BTB domain-containing protein 2 isoform X1 [K07868]
- mgrn1a (793939): probable E3 ubiquitin-protein ligase MGRN1 isoform 2 [K10604; EC 2.3.2.27]
- vhll (795635): von Hippel-Lindau-like protein [K03871]
- birc6 (796547): dual E2 ubiquitin-conjugating enzyme/E3 ubiquitin-protein ligase BIRC6 isoform X1 [K10586; EC 2.3.2.23]
- ube2a (797853): ubiquitin-conjugating enzyme E2 A [K10573; EC 2.3.2.23]
- anapc10 (798352): anaphase-promoting complex subunit 10 isoform X1 [K03357]
- siah1 (80955): E3 ubiquitin-protein ligase Siah1 [K04506; EC 2.3.2.27]

Related pathways
- Proteasome

References
- Kamura T. [Cullin-based E3 family] Tanpakushitsu Kakusan Koso 51:1167-72 (2006)
- Matsuda N. [Overview: hereditary disorders caused by dysfunction of ubiquitylation] Tanpakushitsu Kakusan Koso 51:1402-7 (2006)
- Tokunaga F. [E2 ubiquitin-conjugating enzymes: structures and functions] Tanpakushitsu Kakusan Koso 51:1150-6 (2006)
- Nalepa G et al. Drug discovery in the ubiquitin-proteasome system. Nat Rev Drug Discov 5:596-613 (2006) doi:10.1038/nrd2056
- Hsu YJ and Goodman SR. Spectrin and ubiquitination: a review. Cell Mol Biol (Noisy-le-grand) Suppl 51:OL801-7 (2005)
- Hatakeyama S and Nakayama KI. Ubiquitylation as a quality control system for intracellular proteins. J Biochem 134:1-8 (2003) doi:10.1093/jb/mvg106
- Lee J and Zhou P. DCAFs, the missing link of the CUL4-DDB1 ubiquitin ligase. Mol Cell 26:775-80 (2007) doi:10.1016/j.molcel.2007.06.001
